# Carbon fixation pathways in prokaryotes - Shewanella youngdeokensis
KEGG pathway syou00720
Organism: Shewanella youngdeokensis (Prokaryotes > Bacteria > other Gammaproteobacteria > Shewanella)
Projected from a reference pathway through KEGG orthologs, so not all of it need apply to this organism.
Only part of this genome's gene assignments is listed here.
Class: Metabolism > Energy metabolism

## Phosphate acetyltransferase-acetate kinase pathway, acetyl-CoA => acetate (module M00579, complete in this genome)
1. Acetyl-CoA <=> Acetyl phosphate. Acetyl-CoA + Orthophosphate <=> CoA + Acetyl phosphate (R00230, EC 2.3.1.8). Catalysed by phosphate acetyltransferase: pta (RGE70_11360).
2. Acetyl phosphate <=> Acetate. ATP + Acetate <=> ADP + Acetyl phosphate (R00315, EC 2.7.2.1). Catalysed by acetate kinase: ackA (RGE70_11355).

## Further reactions
Acetyl-CoA => Malonyl-CoA. ATP + Acetyl-CoA + HCO3- <=> ADP + Orthophosphate + Malonyl-CoA (R00742, EC 6.4.1.2). Catalysed by acetyl-CoA carboxylase biotin carboxyl carrier protein: accB (RGE70_01545).
Succinate <=> Fumarate. Quinone + Succinate <=> Hydroquinone + Fumarate (R02164, EC 1.3.5.1). Catalysed by succinate dehydrogenase flavoprotein subunit: sdhA (RGE70_11050); succinate dehydrogenase cytochrome b subunit: sdhC (RGE70_11060); succinate dehydrogenase membrane anchor subunit: sdhD (RGE70_11055); succinate dehydrogenase iron-sulfur subunit: RGE70_16215.
Phosphoenolpyruvate => Oxaloacetate. Orthophosphate + Oxaloacetate <=> H2O + Phosphoenolpyruvate + CO2 (R00345, EC 4.1.1.31). Catalysed by phosphoenolpyruvate carboxylase: ppc (RGE70_17715).
Oxaloacetate => (S)-Malate. (S)-Malate + NAD+ <=> Oxaloacetate + NADH + H+ (R00342, EC 1.1.1.37). Catalysed by malate dehydrogenase: mdh (RGE70_14660).
Succinate => Succinyl-CoA. ATP + Succinate + CoA <=> ADP + Orthophosphate + Succinyl-CoA (R00405, EC 6.2.1.5). Catalysed by succinyl-CoA synthetase alpha subunit: sucD (RGE70_11025); succinyl-CoA synthetase beta subunit: sucC (RGE70_11030).
2-Oxoglutarate => Isocitrate. Isocitrate + NADP+ <=> 2-Oxoglutarate + CO2 + NADPH + H+ (R00267, EC 1.1.1.42). Catalysed by isocitrate dehydrogenase: RGE70_07100.
Isocitrate => cis-Aconitate. Isocitrate <=> cis-Aconitate + H2O (R01900, EC 4.2.1.3). Catalysed by aconitate hydratase 2 / 2-methylisocitrate dehydratase: acnB (RGE70_01220).
cis-Aconitate => Citrate. Citrate <=> cis-Aconitate + H2O (R01325, EC 4.2.1.3). Catalysed by aconitate hydratase 2 / 2-methylisocitrate dehydratase: acnB.
Formate + Tetrahydrofolate => 10-Formyltetrahydrofolate. Tetrahydrofolate + Formate + ATP <=> ADP + Orthophosphate + 10-Formyltetrahydrofolate (R00943, EC 6.3.4.3). Catalysed by formate--tetrahydrofolate ligase: RGE70_15790.
10-Formyltetrahydrofolate => 5,10-Methenyltetrahydrofolate. 5,10-Methenyltetrahydrofolate + H2O <=> 10-Formyltetrahydrofolate + H+ (R01655, EC 3.5.4.9). Catalysed by methylenetetrahydrofolate dehydrogenase (NADP+) / methenyltetrahydrofolate cyclohydrolase: folD (RGE70_12215).
5,10-Methenyltetrahydrofolate => 5,10-Methylenetetrahydrofolate. 5,10-Methylenetetrahydrofolate + NADP+ <=> 5,10-Methenyltetrahydrofolate + NADPH (R01220, EC 1.5.1.5). Catalysed by methylenetetrahydrofolate dehydrogenase (NADP+) / methenyltetrahydrofolate cyclohydrolase: folD.
Acetate => Acetyl-CoA. ATP + Acetate + CoA <=> AMP + Diphosphate + Acetyl-CoA (R00235, EC 6.2.1.1). Catalysed by acetyl-CoA synthetase: acs (RGE70_07000).

## Modules complete in this genome
Phosphate acetyltransferase-acetate kinase pathway, acetyl-CoA => acetate (M00579)
